Dopamine biosynthesis in Taeniopygia guttata

Class: Catecholamine biosynthesis. Proteins placed by automatic annotation (unreviewed entries).

Other members. Genes: TH (H0ZG94)
